Pathway: Pyruvate metabolism - Allomeiothermus silvanus
KEGG pathway msv00620
Organism: Allomeiothermus silvanus (Prokaryotes > Bacteria > Deinococcota > Allomeiothermus)
Derived from the reference map by orthology, which does not show that the pathway is active here.
Class: Metabolism > Carbohydrate metabolism

Pyruvate oxidation, pyruvate => acetyl-CoA (module M00307, complete in this genome):
1. Pyruvate + Thiamin diphosphate => 2-(alpha-Hydroxyethyl)thiamine diphosphate. Pyruvate + Thiamin diphosphate <=> 2-(alpha-Hydroxyethyl)thiamine diphosphate + CO2 (R00014, EC 1.2.4.1). Catalysed by pyruvate dehydrogenase E1 component subunit alpha: Mesil_1852; pyruvate dehydrogenase E1 component subunit beta: Mesil_1851; pyruvate dehydrogenase E1 component: Mesil_3112.
2. 2-(alpha-Hydroxyethyl)thiamine diphosphate + Enzyme N6-(lipoyl)lysine <=> [Dihydrolipoyllysine-residue acetyltransferase] S-acetyldihydrolipoyllysine + Thiamin diphosphate (R03270, EC 1.2.4.1). Catalysed by pyruvate dehydrogenase E1 component subunit alpha: Mesil_1852; pyruvate dehydrogenase E1 component subunit beta: Mesil_1851; pyruvate dehydrogenase E1 component: Mesil_3112.
3. [Dihydrolipoyllysine-residue acetyltransferase] S-acetyldihydrolipoyllysine <=> Acetyl-CoA + Enzyme N6-(dihydrolipoyl)lysine. Acetyl-CoA + Enzyme N6-(dihydrolipoyl)lysine <=> CoA + [Dihydrolipoyllysine-residue acetyltransferase] S-acetyldihydrolipoyllysine (R02569, EC 2.3.1.12). Catalysed by pyruvate dehydrogenase E2 component (dihydrolipoyllysine-residue acetyltransferase): Mesil_3113.
* Alternative to steps 1-3: Pyruvate => Acetyl-CoA. Pyruvate + CoA + NAD+ <=> Acetyl-CoA + CO2 + NADH + H+ (R00209, EC 1.2.1.104). Catalysed by pyruvate dehydrogenase E1 component subunit alpha: Mesil_1852; pyruvate dehydrogenase E1 component subunit beta: Mesil_1851; pyruvate dehydrogenase E1 component: Mesil_3112; dihydrolipoyl dehydrogenase: Mesil_1132, Mesil_1945; pyruvate dehydrogenase E2 component (dihydrolipoyllysine-residue acetyltransferase): Mesil_3113.
4. Enzyme N6-(dihydrolipoyl)lysine <=> Enzyme N6-(lipoyl)lysine. Enzyme N6-(dihydrolipoyl)lysine + NAD+ <=> Enzyme N6-(lipoyl)lysine + NADH + H+ (R07618, EC 1.8.1.4). Catalysed by dihydrolipoyl dehydrogenase: Mesil_1132, Mesil_1945.

CAM (Crassulacean acid metabolism), dark (module M00168, complete in this genome):
1. Phosphoenolpyruvate + CO2 => Oxaloacetate. Orthophosphate + Oxaloacetate <=> H2O + Phosphoenolpyruvate + CO2 (R00345, EC 4.1.1.31). Catalysed by phosphoenolpyruvate carboxylase: Mesil_1653.
2. Oxaloacetate <=> (S)-Malate. (S)-Malate + NAD+ <=> Oxaloacetate + NADH + H+ (R00342, EC 1.1.1.37). Catalysed by malate dehydrogenase: Mesil_1713.

Further reactions:
* Acetyl phosphate <=> Acetate. ATP + Acetate <=> ADP + Acetyl phosphate (R00315, EC 2.7.2.1). Catalysed by acetate kinase: Mesil_1981.
* Pyruvate <=> Phosphoenolpyruvate. ATP + Pyruvate + H2O <=> AMP + Phosphoenolpyruvate + Orthophosphate (R00199, EC 2.7.9.2). Catalysed by pyruvate, water dikinase: Mesil_0998.
* Phosphoenolpyruvate => Pyruvate. ATP + Pyruvate <=> ADP + Phosphoenolpyruvate (R00200, EC 2.7.1.40). Catalysed by pyruvate kinase: Mesil_0004.
* Acetyl phosphate => Acetate. Acetyl phosphate + H2O <=> Acetate + Orthophosphate (R00317, EC 3.6.1.7). Catalysed by acylphosphatase: Mesil_2257.
* Acetate <=> Acetyl adenylate. ATP + Acetate <=> Diphosphate + Acetyl adenylate (R00316, EC 6.2.1.1). Catalysed by acetyl-CoA synthetase: Mesil_1441, Mesil_1587, Mesil_1588.
* Acetyl adenylate <=> Acetyl-CoA. Acetyl adenylate + CoA <=> AMP + Acetyl-CoA (R00236, EC 6.2.1.1). Catalysed by acetyl-CoA synthetase: Mesil_1441, Mesil_1587, Mesil_1588.
* Acetyl-CoA => Acetoacetyl-CoA. 2 Acetyl-CoA <=> CoA + Acetoacetyl-CoA (R00238, EC 2.3.1.9). Catalysed by acetyl-CoA C-acetyltransferase: Mesil_1611.
* Acetyl-CoA => (R)-2-Hydroxybutane-1,2,4-tricarboxylate. Acetyl-CoA + H2O + 2-Oxoglutarate <=> (R)-2-Hydroxybutane-1,2,4-tricarboxylate + CoA (R00271, EC 2.3.3.14). Catalysed by homocitrate synthase: Mesil_0445.
* Acetyl-CoA => (S)-Malate. (S)-Malate + CoA <=> Acetyl-CoA + H2O + Glyoxylate (R00472, EC 2.3.3.9). Catalysed by malate synthase: Mesil_1433.
* (S)-Malate <=> Pyruvate. (S)-Malate + NAD+ <=> Pyruvate + CO2 + NADH + H+ (R00214, EC 1.1.1.38). Catalysed by malate dehydrogenase (oxaloacetate-decarboxylating): Mesil_2079.
* Acetyl-CoA => Malonyl-CoA. ATP + Acetyl-CoA + HCO3- <=> ADP + Orthophosphate + Malonyl-CoA (R00742, EC 6.4.1.2). Catalysed by acetyl-CoA carboxylase, biotin carboxylase subunit: Mesil_2028; acetyl-CoA carboxylase carboxyl transferase subunit alpha: Mesil_0194; acetyl-CoA carboxylase carboxyl transferase subunit beta: Mesil_0193; acetyl-CoA carboxylase biotin carboxyl carrier protein: Mesil_2027.
* Acetyl-CoA => alpha-Isopropylmalate. alpha-Isopropylmalate + CoA <=> Acetyl-CoA + 3-Methyl-2-oxobutanoic acid + H2O (R01213, EC 2.3.3.13). Catalysed by 2-isopropylmalate synthase: Mesil_2140, Mesil_2141.
* (R)-Lactate => Pyruvate. (R)-Lactate + 2 Ferricytochrome c <=> Pyruvate + 2 Ferrocytochrome c + 2 H+ (R00197, EC 1.1.2.4). Catalysed by D-lactate dehydrogenase (cytochrome): Mesil_0780.
* Phosphoenolpyruvate => Pyruvate. Nucleoside triphosphate + Pyruvate <=> NDP + Phosphoenolpyruvate (R02320, EC 2.7.1.40). Catalysed by pyruvate kinase: Mesil_0004.
* Oxaloacetate <=> Phosphoenolpyruvate. GTP + Oxaloacetate <=> GDP + Phosphoenolpyruvate + CO2 (R00431, EC 4.1.1.32). Catalysed by phosphoenolpyruvate carboxykinase (GTP): Mesil_0621.
* Oxaloacetate <=> Phosphoenolpyruvate. ITP + Oxaloacetate <=> IDP + Phosphoenolpyruvate + CO2 (R00726, EC 4.1.1.32). Catalysed by phosphoenolpyruvate carboxykinase (GTP): Mesil_0621.
* (S)-Malate <=> Fumarate. (S)-Malate <=> Fumarate + H2O (R01082, EC 4.2.1.2). Catalysed by fumarate hydratase, class II: Mesil_2151.
* Ethanol <=> Acetaldehyde. Ethanol + NAD+ <=> Acetaldehyde + NADH + H+ (R00754, EC 1.1.1.1). Catalysed by alcohol dehydrogenase, propanol-preferring: Mesil_0116.
* (R)-S-Lactoylglutathione => (R)-Lactate. (R)-S-Lactoylglutathione + H2O <=> Glutathione + (R)-Lactate (R01736, EC 3.1.2.6). Catalysed by hydroxyacylglutathione hydrolase: Mesil_3171.

Compounds on the reference map, across all species:
Pyruvate; Acetyl-CoA; Acetate; Oxaloacetate; Succinate; Formate; Thiamin diphosphate; Phosphoenolpyruvate; Malonyl-CoA; Acetaldehyde; Fumarate; (S)-Malate; (S)-Lactate; Acetyl phosphate; (R)-Lactate; Acetoacetyl-CoA; (S)-Lactaldehyde; Ethanol; Methylglyoxal; (R)-Lactaldehyde; (R)-2-Hydroxybutane-1,2,4-tricarboxylate; (R)-2-Ethylmalate; alpha-Isopropylmalate; Acetylenedicarboxylate; (R)-S-Lactoylglutathione; 2-Hydroxyethylenedicarboxylate; 2-(alpha-Hydroxyethyl)thiamine diphosphate; Acetyl adenylate; 2-Propylmalate; Enzyme N6-(lipoyl)lysine; Enzyme N6-(dihydrolipoyl)lysine; [Dihydrolipoyllysine-residue acetyltransferase] S-acetyldihydrolipoyllysine

Modules complete in this genome:
* CAM (Crassulacean acid metabolism), dark (M00168)
* Pyruvate oxidation, pyruvate => acetyl-CoA (M00307)

Related pathways:
* Glycolysis / Gluconeogenesis; Citrate cycle (TCA cycle); Fatty acid biosynthesis; Alanine, aspartate and glutamate metabolism; Glycine, serine and threonine metabolism; Valine, leucine and isoleucine biosynthesis; Lysine biosynthesis; Glyoxylate and dicarboxylate metabolism; Propanoate metabolism; Butanoate metabolism; Nicotinate and nicotinamide metabolism
